# Pentose phosphate pathway - Planococcus sp. Y42
KEGG pathway pmar00030
Organism: Planococcus sp. Y42 (Prokaryotes > Bacteria > Bacilli > Planococcus)
Genes are placed on KEGG's reference pathway by orthology. The organism may not use every step.
Class: Metabolism > Carbohydrate metabolism

The pentose phosphate pathway is a process of glucose turnover that produces NADPH as reducing equivalents and pentoses as essential parts of nucleotides. There are two different phases in the pathway. One is irreversible oxidative phase in which glucose-6P is converted to ribulose-5P by oxidative decarboxylation, and NADPH is generated. The other is reversible non-oxidative phase in which phosphorylated sugars are interconverted to generate xylulose-5P, ribulose-5P, and ribose-5P. Phosphoribosyl pyrophosphate (PRPP) formed from ribose-5P is an activated compound used in the biosynthesis of histidine and purine/pyrimidine nucleotides. This pathway map also shows the Entner-Doudoroff pathway where 6-P-gluconate is dehydrated and then cleaved into pyruvate and glyceraldehyde-3P.

Pentose phosphate pathway, non-oxidative phase, fructose-6P => ribose-5P (module M00007, complete in this genome)
(1) D-Fructose 6-phosphate + D-Glyceraldehyde 3-phosphate <=> D-Erythrose 4-phosphate + D-Xylulose 5-phosphate (R01067, EC 2.2.1.1). Catalysed by transketolase: B0X71_11680.
(2) D-Erythrose 4-phosphate + D-Fructose 6-phosphate <=> Sedoheptulose 7-phosphate + D-Glyceraldehyde 3-phosphate. Sedoheptulose 7-phosphate + D-Glyceraldehyde 3-phosphate <=> D-Erythrose 4-phosphate + D-Fructose 6-phosphate (R08575, EC 2.2.1.2). Catalysed by transaldolase: B0X71_15100.
(3) Sedoheptulose 7-phosphate + D-Glyceraldehyde 3-phosphate <=> D-Ribose 5-phosphate + D-Xylulose 5-phosphate (R01641, EC 2.2.1.1). Catalysed by transketolase: B0X71_11680.
(4) D-Xylulose 5-phosphate <=> D-Ribulose 5-phosphate. D-Ribulose 5-phosphate <=> D-Xylulose 5-phosphate (R01529, EC 5.1.3.1). Catalysed by ribulose-phosphate 3-epimerase: B0X71_12160.
(5) D-Ribulose 5-phosphate <=> D-Ribose 5-phosphate. D-Ribose 5-phosphate <=> D-Ribulose 5-phosphate (R01056, EC 5.3.1.6). Catalysed by ribose 5-phosphate isomerase B: B0X71_15045.

Formaldehyde assimilation, ribulose monophosphate pathway (module M00345, complete in this genome)
(1) D-Ribulose 5-phosphate + Formaldehyde <=> D-arabino-Hex-3-ulose 6-phosphate (R05338, EC 4.1.2.43). Catalysed by 3-hexulose-6-phosphate synthase: B0X71_02090.
(2) D-arabino-Hex-3-ulose 6-phosphate <=> D-Fructose 6-phosphate (R05339, EC 5.3.1.27). Catalysed by 6-phospho-3-hexuloisomerase: B0X71_02095.
(3) D-Fructose 6-phosphate => D-Fructose 1,6-bisphosphate. ATP + D-Fructose 6-phosphate <=> ADP + D-Fructose 1,6-bisphosphate (R00756, EC 2.7.1.11). Catalysed by 6-phosphofructokinase 1: B0X71_06745.
(4) D-Fructose 1,6-bisphosphate <=> D-Glyceraldehyde 3-phosphate. D-Fructose 1,6-bisphosphate <=> Glycerone phosphate + D-Glyceraldehyde 3-phosphate (R01068, EC 4.1.2.13). Catalysed by fructose-bisphosphate aldolase, class I: B0X71_18440; fructose-bisphosphate aldolase, class II: B0X71_15105.

Pentose phosphate pathway (Pentose phosphate cycle) (module M00004, partly present)
(1) beta-D-Glucose 6-phosphate => D-Glucono-1,5-lactone 6-phosphate. Reaction R02736 or R10907. No gene is listed for this step.
(2) D-Glucono-1,5-lactone 6-phosphate => 6-Phospho-D-gluconate. D-Glucono-1,5-lactone 6-phosphate + H2O <=> 6-Phospho-D-gluconate (R02035, EC 3.1.1.31). Catalysed by 6-phosphogluconolactonase: B0X71_02920.
(3) 6-Phospho-D-gluconate => D-Ribulose 5-phosphate. 6-Phospho-D-gluconate + NADP+ <=> D-Ribulose 5-phosphate + CO2 + NADPH + H+ (R01528, EC 1.1.1.44). Catalysed by 6-phosphogluconate dehydrogenase: B0X71_07335. Alternatively: 6-Phospho-D-gluconate + NAD+ <=> D-Ribulose 5-phosphate + CO2 + NADH + H+ (R10221, EC 1.1.1.343). Catalysed by 6-phosphogluconate dehydrogenase: B0X71_07335.
(4) D-Ribulose 5-phosphate <=> D-Xylulose 5-phosphate. Reaction R01529 (B0X71_12160), as in step 4 of module M00007.
(5) From the product of step 3: D-Ribulose 5-phosphate <=> D-Ribose 5-phosphate. Reaction R01056 (B0X71_15045), as in step 5 of module M00007.
(6) D-Ribose 5-phosphate + D-Xylulose 5-phosphate <=> Sedoheptulose 7-phosphate + D-Glyceraldehyde 3-phosphate. Reaction R01641 (B0X71_11680), as in step 3 of module M00007.
(7) Sedoheptulose 7-phosphate + D-Glyceraldehyde 3-phosphate <=> D-Erythrose 4-phosphate + D-Fructose 6-phosphate. Reaction R08575 (B0X71_15100), as in step 2 of module M00007.
(8) D-Erythrose 4-phosphate + D-Xylulose 5-phosphate <=> D-Fructose 6-phosphate + D-Glyceraldehyde 3-phosphate. Reaction R01067 (B0X71_11680), as in step 1 of module M00007.
(9) D-Fructose 6-phosphate <=> alpha-D-Glucose 6-phosphate. alpha-D-Glucose 6-phosphate <=> D-Fructose 6-phosphate (R13199, EC 5.3.1.9). Catalysed by glucose-6-phosphate isomerase: B0X71_18060.
(10) alpha-D-Glucose 6-phosphate <=> beta-D-Glucose 6-phosphate (R02739, EC 5.3.1.9). Catalysed by glucose-6-phosphate isomerase: B0X71_18060.

Further reactions
- 2-Dehydro-3-deoxy-6-phospho-D-gluconate <=> D-Glyceraldehyde 3-phosphate + Pyruvate (R05605, EC 4.1.2.14). Catalysed by 2-dehydro-3-deoxyphosphogluconate aldolase / (4S)-4-hydroxy-2-oxoglutarate aldolase: B0X71_20775, B0X71_16935.
- D-Ribose 5-phosphate <=> 5-Phospho-alpha-D-ribose 1-diphosphate. ATP + D-Ribose 5-phosphate <=> AMP + 5-Phospho-alpha-D-ribose 1-diphosphate (R01049, EC 2.7.6.1). Catalysed by ribose-phosphate pyrophosphokinase: B0X71_17920, B0X71_17965, B0X71_00240.
- 2-Dehydro-3-deoxy-D-gluconate => 2-Dehydro-3-deoxy-6-phospho-D-gluconate. ATP + 2-Dehydro-3-deoxy-D-gluconate <=> ADP + 2-Dehydro-3-deoxy-6-phospho-D-gluconate (R01541, EC 2.7.1.45). Catalysed by 2-dehydro-3-deoxygluconokinase: B0X71_20770, B0X71_16940.
- D-Glyceraldehyde 3-phosphate => 3-Phospho-D-glycerate. D-Glyceraldehyde 3-phosphate + NADP+ + H2O <=> 3-Phospho-D-glycerate + NADPH + H+ (R01058, EC 1.2.1.9). Catalysed by glyceraldehyde-3-phosphate dehydrogenase (NADP+): B0X71_17120.
- D-Fructose 1,6-bisphosphate => D-Fructose 6-phosphate. D-Fructose 1,6-bisphosphate + H2O <=> D-Fructose 6-phosphate + Orthophosphate (R00762, EC 3.1.3.11). Catalysed by fructose-1,6-bisphosphatase II: B0X71_15090; fructose-1,6-bisphosphatase III: B0X71_17620.
- alpha-D-Glucose 6-phosphate <=> beta-D-Fructose 6-phosphate (R02740, EC 5.3.1.9). Catalysed by glucose-6-phosphate isomerase: B0X71_18060.
- D-Gluconic acid => 6-Phospho-D-gluconate. ATP + D-Gluconic acid <=> ADP + 6-Phospho-D-gluconate (R01737, EC 2.7.1.12). Catalysed by gluconokinase: B0X71_07345.
- D-Ribose <=> D-Ribose 5-phosphate. ATP + D-Ribose <=> ADP + D-Ribose 5-phosphate (R01051, EC 2.7.1.15). Catalysed by ribokinase: B0X71_15830.
- alpha-D-Ribose 1-phosphate <=> D-Ribose 5-phosphate (R01057, EC 5.4.2.2, 5.4.2.7). Catalysed by phosphoglucomutase: B0X71_13740; phosphopentomutase: B0X71_11630.
- beta-D-Glucose <=> D-Glucono-1,5-lactone. beta-D-Glucose + NAD+ <=> D-Glucono-1,5-lactone + NADH + H+ (R01520, EC 1.1.1.47). Catalysed by glucose 1-dehydrogenase: B0X71_01130.
- beta-D-Glucose <=> D-Glucono-1,5-lactone. beta-D-Glucose + NADP+ <=> D-Glucono-1,5-lactone + NADPH + H+ (R01521, EC 1.1.1.47). Catalysed by glucose 1-dehydrogenase: B0X71_01130.
- 2-Deoxy-D-ribose 1-phosphate <=> 2-Deoxy-D-ribose 5-phosphate (R02749, EC 5.4.2.7). Catalysed by phosphopentomutase: B0X71_11630.
- 2-Deoxy-D-ribose 5-phosphate <=> D-Glyceraldehyde 3-phosphate. 2-Deoxy-D-ribose 5-phosphate <=> D-Glyceraldehyde 3-phosphate + Acetaldehyde (R01066, EC 4.1.2.4). Catalysed by deoxyribose-phosphate aldolase: B0X71_07575.
- Deoxyribose <=> 2-Deoxy-D-ribose 5-phosphate. 2-Deoxy-D-ribose 5-phosphate + ADP <=> Deoxyribose + ATP (R02750, EC 2.7.1.15). Catalysed by ribokinase: B0X71_15830.

Compounds on the reference map, across all species
Pyruvate; D-Glucose; D-Fructose 6-phosphate; D-Ribose 5-phosphate; D-Glyceraldehyde 3-phosphate; 5-Phospho-alpha-D-ribose 1-diphosphate; D-Ribose; 3-Phospho-D-glycerate; D-Glucono-1,5-lactone; D-Ribulose 5-phosphate; 2-Dehydro-3-deoxy-D-gluconate; beta-D-Glucose; D-Xylulose 5-phosphate; D-Gluconic acid; D-Glycerate; D-Erythrose 4-phosphate; 6-Phospho-D-gluconate; D-Fructose 1,6-bisphosphate; D-Glyceraldehyde; alpha-D-Ribose 1-phosphate; 2-Phospho-D-glycerate; alpha-D-Glucose 6-phosphate; 2-Deoxy-D-ribose 1-phosphate; 2-Deoxy-D-ribose 5-phosphate; D-Ribose 1,5-bisphosphate; beta-D-Glucose 6-phosphate; D-Ribulose 1,5-bisphosphate; 6-Phospho-2-dehydro-D-gluconate; D-Glucono-1,5-lactone 6-phosphate; Deoxyribose; Sedoheptulose; 2-Amino-2-deoxy-D-gluconate; 2-Dehydro-3-deoxy-6-phospho-D-gluconate; Sedoheptulose 7-phosphate; D-arabino-Hex-3-ulose 6-phosphate; 2-Keto-D-gluconic acid; D-Glucosaminate-6-phosphate

Modules complete in this genome
- Formaldehyde assimilation, ribulose monophosphate pathway (M00345)
- PRPP biosynthesis, ribose-5P => PRPP (M00005)
- Pentose phosphate pathway, non-oxidative phase, fructose-6P => ribose-5P (M00007)

Related pathways
- Glycolysis / Gluconeogenesis; Pentose and glucuronate interconversions; Galactose metabolism; Purine metabolism; Pyrimidine metabolism; Histidine metabolism; Glyoxylate and dicarboxylate metabolism; Vitamin B6 metabolism
